Organism: Amborella trichopoda
Source: MapMan bin assignment (PLAZA 5.0)

Genes assigned to this bin (1):
- ATR0697G150

MapMan bin: Amino acid metabolism > degradation > threonine > threonine dehydratase
Identifier: 4.2.5.2
Parent bin: Amino acid metabolism > degradation > threonine
